MapMan bin: Protein biosynthesis > mRNA quality control > NMD Nonsense-Mediated Decay > eRF1-eRF3 aberrant mRNA detection complex
Species: Lolium perenne
Database: MapMan bin assignment (PLAZA 5.0)
Identifier: 17.3.2.1
Parent bin: Protein biosynthesis > mRNA quality control > NMD Nonsense-Mediated Decay
Child terms with annotated genes: Protein biosynthesis > mRNA quality control > NMD Nonsense-Mediated Decay > eRF1-eRF3 aberrant mRNA detection complex > component eRF1 (5); Protein biosynthesis > mRNA quality control > NMD Nonsense-Mediated Decay > eRF1-eRF3 aberrant mRNA detection complex > GTPase component eRF3 (3)

Protein biosynthesis > mRNA quality control > NMD Nonsense-Mediated Decay > eRF1-eRF3 aberrant mRNA detection complex > component eRF1 (5):
- V3.Lp_chr1_0G13604
- V3.Lp_chr3_0G23816
- V3.Lp_chr3_0G16198
- V3.Lp_chr4_0G7348
- V3.Lp_chr2_0G5872

Protein biosynthesis > mRNA quality control > NMD Nonsense-Mediated Decay > eRF1-eRF3 aberrant mRNA detection complex > GTPase component eRF3 (3):
- V3.Lp_chr2_0G802
- V3.Lp_chr3_0G15720
- V3.Lp_chr5_0G772
